Phosphatidylethanolamine biosynthesis in Sphingobacterium haloxyli

Class: Phospholipid metabolism. Proteins placed by automatic annotation (unreviewed entries).

Sub-pathway: phosphatidylethanolamine from CDP-diacylglycerol
Step 2 of 2: phosphatidylserine decarboxylase (EC 4.1.1.65). Genes: psd (C5745_13535, A0A2S9J272)
  a 1,2-diacyl-sn-glycero-3-phospho-L-serine + H(+) = a 1,2-diacyl-sn-glycero-3-phosphoethanolamine + CO2 [RHEA:20828]

Not placed at a step:
Other members. Genes: C5745_04245 (A0A2S9J6M4)
